A KEGG organism pathway
Organism: Ornithinimicrobium ciconiae (Prokaryotes > Bacteria > Actinomycetota > Ornithinimicrobium)
Derived from the reference map by orthology, which does not show that the pathway is active here.

Reactions:
* Sphingosine 1-phosphate => Ethanolamine phosphate. Sphingosine 1-phosphate <=> Ethanolamine phosphate + Hexadecenal (R06516, EC 4.1.2.27). Catalysed by sphinganine-1-phosphate aldolase: FNH13_00210.
* Sphinganine 1-phosphate => Ethanolamine phosphate. Sphinganine 1-phosphate <=> Ethanolamine phosphate + Hexadecanal (R02464, EC 4.1.2.27). Catalysed by sphinganine-1-phosphate aldolase: FNH13_00210.

Compounds on the reference map, across all species:
L-Serine; Palmitoyl-CoA; N-Acylsphingosine; Sphingosine; Ethanolamine phosphate; Sphingomyelin; Sphinganine; Sphinganine 1-phosphate; Glucosylceramide; Lactosylceramide; Psychosine; Galactosylceramide; 3-Dehydrosphinganine; Ceramide 1-phosphate; D-Glucosylsphingosine; Globoside; Lactosylceramide sulfate; Sphingosyl-phosphocholine; GM3; alpha-D-Galactosyl-(1->4)-beta-D-galactosyl-(1->4)-beta-D-glucosyl-(1<->1)-ceramide; N-Acetyl-D-galactosaminyl-(N-acetylneuraminyl)-D-galactosyl-D-glucosylceramide; D-Galactosyl-N-acetyl-D-galactosaminyl-(N-acetylneuraminyl)-D-galactosyl-D-glucosylceramide; Ceramide 2-aminoethylphosphonate; Ceramide phosphoethanolamine; Sphingosine 1-phosphate; Sulfatide; Digalactosylceramide; Digalactosylceramide sulfate; GM4; GA2; GA1; Dihydroceramide; Phytosphingosine; Phytoceramide; Gangliotriaosylceramide-II3 sulfate

Name of this pathway: Sphingolipid metabolism - Ornithinimicrobium ciconiae
KEGG pathway orz00600
Class: Metabolism > Lipid metabolism

Related pathways:
* Glycine, serine and threonine metabolism
